A KEGG organism pathway
Organism: Corynebacterium humireducens (Prokaryotes > Bacteria > Actinomycetota > Corynebacterium)
Derived from the reference map by orthology, which does not show that the pathway is active here.

## Reaction sequence 1
(1) UDP => dUDP. dUDP + Thioredoxin disulfide + H2O <=> Thioredoxin + UDP (R02018, EC 1.17.4.1). Catalysed by ribonucleoside-diphosphate reductase alpha chain: B842_10600; ribonucleoside-diphosphate reductase beta chain: B842_09320.
(2) dUDP <=> dUTP. ATP + dUDP <=> ADP + dUTP (R02331, EC 2.7.4.6). Catalysed by nucleoside-diphosphate kinase: ndk (B842_10000).
(3) dUTP => dUMP. dUTP + H2O <=> dUMP + Diphosphate (R02100, EC 3.6.1.23). Catalysed by dUTP diphosphatase: dut (B842_07550).
(4) dUMP => dTMP. dUMP + 5,10-Methylenetetrahydrofolate <=> Dihydrofolate + dTMP (R02101, EC 2.1.1.45). Catalysed by thymidylate synthase: thyA (B842_03550). Alternatively: 5,10-Methylenetetrahydrofolate + dUMP + NADPH + H+ <=> Tetrahydrofolate + dTMP + NADP+ (R06613, EC 2.1.1.148). Catalysed by thymidylate synthase (FAD): thyX (B842_07910).
(5) dTMP => dTDP. ATP + dTMP <=> ADP + dTDP (R02094, EC 2.7.4.9). Catalysed by dTMP kinase: B842_02790.
(6) dTDP <=> dTTP. ATP + dTDP <=> ADP + dTTP (R02093, EC 2.7.4.6). Catalysed by nucleoside-diphosphate kinase: ndk.

## Reaction sequence 2
(1) ADP => dADP. dADP + Thioredoxin disulfide + H2O <=> Thioredoxin + ADP (R02017, EC 1.17.4.1). Catalysed by ribonucleoside-diphosphate reductase alpha chain: B842_10600; ribonucleoside-diphosphate reductase beta chain: B842_09320.
(2) dADP => dATP. ATP + dADP <=> ADP + dATP (R01137, EC 2.7.4.6). Catalysed by nucleoside-diphosphate kinase: ndk.
(3) New starting compound: GDP => dGDP. dGDP + Thioredoxin disulfide + H2O <=> GDP + Thioredoxin (R02019, EC 1.17.4.1). Catalysed by ribonucleoside-diphosphate reductase alpha chain: B842_10600; ribonucleoside-diphosphate reductase beta chain: B842_09320.
(4) dGDP => dGTP. ATP + dGDP <=> ADP + dGTP (R01857, EC 2.7.4.6). Catalysed by nucleoside-diphosphate kinase: ndk.
(5) New starting compound: CDP => dCDP. dCDP + Thioredoxin disulfide + H2O <=> Thioredoxin + CDP (R02024, EC 1.17.4.1). Catalysed by ribonucleoside-diphosphate reductase alpha chain: B842_10600; ribonucleoside-diphosphate reductase beta chain: B842_09320.
(6) dCDP <=> dCTP. ATP + dCDP <=> ADP + dCTP (R02326, EC 2.7.4.6). Catalysed by nucleoside-diphosphate kinase: ndk.
(7) New starting compound: UDP => dUDP. Reaction R02018 (B842_10600, B842_09320), as in step 1 of reaction sequence 1.
(8) dUDP <=> dUTP. Reaction R02331 (ndk), as in step 2 of reaction sequence 1.

## Reaction sequence 3
(1) L-Glutamine => Carbamoyl phosphate. 2 ATP + L-Glutamine + HCO3- + H2O <=> 2 ADP + Orthophosphate + L-Glutamate + Carbamoyl phosphate (R00575, EC 6.3.5.5). Catalysed by carbamoyl-phosphate synthase large subunit: carB (B842_07165); carbamoyl-phosphate synthase small subunit: B842_07170.
(2) Carbamoyl phosphate => N-Carbamoyl-L-aspartate. Carbamoyl phosphate + L-Aspartate <=> Orthophosphate + N-Carbamoyl-L-aspartate (R01397, EC 2.1.3.2). Catalysed by aspartate carbamoyltransferase catalytic subunit: pyrB (B842_07180).
(3) N-Carbamoyl-L-aspartate <=> (S)-Dihydroorotate. (S)-Dihydroorotate + H2O <=> N-Carbamoyl-L-aspartate (R01993, EC 3.5.2.3). Catalysed by dihydroorotase: pyrC (B842_07175).
(4) (S)-Dihydroorotate <=> Orotate. (S)-Dihydroorotate + Quinone <=> Orotate + Hydroquinone (R01868, EC 1.3.5.2). Catalysed by dihydroorotate dehydrogenase: B842_06765.
(5) Orotate + 5-Phospho-alpha-D-ribose 1-diphosphate <=> Orotidine 5'-phosphate. Orotidine 5'-phosphate + Diphosphate <=> Orotate + 5-Phospho-alpha-D-ribose 1-diphosphate (R01870, EC 2.4.2.10). Catalysed by orotate phosphoribosyltransferase: pyrE (B842_11570).
(6) Orotidine 5'-phosphate => UMP. Orotidine 5'-phosphate <=> UMP + CO2 (R00965, EC 4.1.1.23). Catalysed by orotidine-5'-phosphate decarboxylase: pyrF (B842_07160).

## Reaction sequence 4 (genes listed for only part of it)
(1) UMP <=> UDP. ATP + UMP <=> ADP + UDP (R00158, EC 2.7.4.22). Catalysed by uridylate kinase: pyrH (B842_08180).
(2) UDP <=> UTP. ATP + UDP <=> ADP + UTP (R00156, EC 2.7.4.6). Catalysed by nucleoside-diphosphate kinase: ndk.
(3) UTP => CTP. Reaction R00571 or R00573. No gene is listed for this step.
(4) CTP <=> CDP. ATP + CDP <=> ADP + CTP (R00570, EC 2.7.4.6). Catalysed by nucleoside-diphosphate kinase: ndk.

## Further reactions
- Uracil => UMP. UMP + Diphosphate <=> Uracil + 5-Phospho-alpha-D-ribose 1-diphosphate (R00966, EC 2.4.2.9). Catalysed by uracil phosphoribosyltransferase: upp (B842_02450); pyrimidine operon attenuation protein / uracil phosphoribosyltransferase: B842_07185.
- UMP => Uridine. UMP + H2O <=> Uridine + Orthophosphate (R00963, EC 3.1.3.5). Catalysed by 5'-nucleotidase: B842_07370; 5'-nucleotidase: B842_09315.
- dUMP => dUDP. ATP + dUMP <=> ADP + dUDP (R02098, EC 2.7.4.9). Catalysed by dTMP kinase: B842_02790.
- dUMP => Deoxyuridine. dUMP + H2O <=> Deoxyuridine + Orthophosphate (R02102, EC 3.1.3.5). Catalysed by 5'-nucleotidase: B842_07370; 5'-nucleotidase: B842_09315.
- Deoxyuridine <=> Uracil. Deoxyuridine + Orthophosphate <=> Uracil + 2-Deoxy-D-ribose 1-phosphate (R02484, EC 2.4.2.4). Catalysed by thymidine phosphorylase: deoA (B842_08345).
- dTMP => Thymidine. dTMP + H2O <=> Thymidine + Orthophosphate (R01569, EC 3.1.3.5). Catalysed by 5'-nucleotidase: B842_07370; 5'-nucleotidase: B842_09315.
- Thymidine <=> Thymine + 2-Deoxy-D-ribose 1-phosphate. Thymidine + Orthophosphate <=> Thymine + 2-Deoxy-D-ribose 1-phosphate (R01570, EC 2.4.2.4). Catalysed by thymidine phosphorylase: deoA.
- dTTP => dTMP. dTTP + H2O <=> dTMP + Diphosphate (R11323, EC 3.6.1.-). Catalysed by nucleoside triphosphate pyrophosphatase: B842_02585.
- UTP => UMP. UTP + H2O <=> UMP + Diphosphate (R00662, EC 3.6.1.-). Catalysed by nucleoside triphosphate pyrophosphatase: B842_02585.
- UTP => dUTP. UTP + Formate <=> dUTP + CO2 + H2O (R11635, EC 1.1.98.6). Catalysed by ribonucleoside-triphosphate reductase (formate): B842_01695.
- CTP => CMP. CTP + H2O <=> CMP + Diphosphate (R00515, EC 3.6.1.-). Catalysed by nucleoside triphosphate pyrophosphatase: B842_02585.
- CMP => Cytidine. CMP + H2O <=> Cytidine + Orthophosphate (R00511, EC 3.1.3.5). Catalysed by 5'-nucleotidase: B842_07370; 5'-nucleotidase: B842_09315.
- CMP <=> CDP. ATP + CMP <=> ADP + CDP (R00512, EC 2.7.4.25). Catalysed by CMP/dCMP kinase: cmk (B842_06370).
- dCMP => Deoxycytidine. dCMP + H2O <=> Deoxycytidine + Orthophosphate (R01664, EC 3.1.3.5). Catalysed by 5'-nucleotidase: B842_07370; 5'-nucleotidase: B842_09315.
- dCMP <=> dCDP. ATP + dCMP <=> ADP + dCDP (R01665, EC 2.7.4.25). Catalysed by CMP/dCMP kinase: cmk.
- 2'-Deoxy-5-hydroxymethylcytidine-5'-diphosphate => 2'-Deoxy-5-hydroxymethylcytidine-5'-triphosphate. 2'-Deoxy-5-hydroxymethylcytidine-5'-diphosphate + ATP <=> 2'-Deoxy-5-hydroxymethylcytidine-5'-triphosphate + ADP (R00139, EC 2.7.4.6). Catalysed by nucleoside-diphosphate kinase: ndk.
- Deoxycytidine => Deoxyuridine. Deoxycytidine + H2O <=> Deoxyuridine + Ammonia (R02485, EC 3.5.4.5). Catalysed by cytidine deaminase: B842_08350.
- dCTP => dUTP. dCTP + H2O <=> dUTP + Ammonia (R02325, EC 3.5.4.13). Catalysed by dCTP deaminase: dcd (B842_11900).
- Cytidine => Uridine. Cytidine + H2O <=> Uridine + Ammonia (R01878, EC 3.5.4.5). Catalysed by cytidine deaminase: B842_08350.
- CTP => dCTP. CTP + Formate <=> dCTP + CO2 + H2O (R11636, EC 1.1.98.6). Catalysed by ribonucleoside-triphosphate reductase (formate): B842_01695.

Name of this pathway: Pyrimidine metabolism - Corynebacterium humireducens
KEGG pathway chm00240
Class: Metabolism > Nucleotide metabolism

## Modules complete in this genome
- Deoxyribonucleotide biosynthesis, ADP/GDP/CDP/UDP => dATP/dGTP/dCTP/dUTP (M00053)
- Pyrimidine deoxyribonucleotide biosynthesis, UDP => dTTP (M00938)
